A KEGG organism pathway
Organism: Nonomuraea coxensis (Prokaryotes > Bacteria > Actinomycetota > Nonomuraea)
Genes are placed on KEGG's reference pathway by orthology. The organism may not use every step.

Reactions
* UDP-N-acetyl-alpha-D-glucosamine => UDP-N-acetyl-3-(1-carboxyvinyl)-D-glucosamine. Phosphoenolpyruvate + UDP-N-acetyl-alpha-D-glucosamine <=> UDP-N-acetyl-3-(1-carboxyvinyl)-D-glucosamine + Orthophosphate (R00660, EC 2.5.1.7). Catalysed by UDP-N-acetylglucosamine 1-carboxyvinyltransferase: murAA1 (Nocox_01240), murAA2 (Nocox_15510), murAA3 (Nocox_21695).
* UDP-N-acetyl-3-(1-carboxyvinyl)-D-glucosamine => UDP-N-acetylmuramate. UDP-N-acetylmuramate + NAD+ <=> UDP-N-acetyl-3-(1-carboxyvinyl)-D-glucosamine + NADH + H+ (R03191, EC 1.3.1.98). Catalysed by UDP-N-acetylmuramate dehydrogenase: murB (Nocox_02900).
* UDP-N-acetylmuramate => UDP-N-acetylmuramoyl-L-alanine. ATP + UDP-N-acetylmuramate + L-Alanine <=> ADP + Orthophosphate + UDP-N-acetylmuramoyl-L-alanine (R03193, EC 6.3.2.8). Catalysed by UDP-N-acetylmuramate--alanine ligase: murC (Nocox_15370).
* UDP-N-acetylmuramoyl-L-alanine => UDP-N-acetylmuramoyl-L-alanyl-D-glutamate. ATP + UDP-N-acetylmuramoyl-L-alanine + D-Glutamate <=> ADP + Orthophosphate + UDP-N-acetylmuramoyl-L-alanyl-D-glutamate (R02783, EC 6.3.2.9). Catalysed by UDP-N-acetylmuramoylalanine--D-glutamate ligase: murD (Nocox_15355).
* UDP-N-acetylmuramoyl-L-alanyl-gamma-D-glutamyl-L-lysine + D-Alanyl-D-alanine => UDPMurNAc(oyl-L-Ala-D-gamma-Glu-L-Lys-D-Ala-D-Ala). ATP + UDP-N-acetylmuramoyl-L-alanyl-gamma-D-glutamyl-L-lysine + D-Alanyl-D-alanine <=> ADP + Orthophosphate + UDPMurNAc(oyl-L-Ala-D-gamma-Glu-L-Lys-D-Ala-D-Ala) (R04573, EC 6.3.2.10). Catalysed by UDP-N-acetylmuramoyl-tripeptide--D-alanyl-D-alanine ligase: murF1 (Nocox_10670), murF2 (Nocox_15345).
* UDPMurNAc(oyl-L-Ala-D-gamma-Glu-L-Lys-D-Ala-D-Ala) + di-trans,poly-cis-Undecaprenyl phosphate => MurAc(oyl-L-Ala-D-gamma-Glu-L-Lys-D-Ala-D-Ala)-diphospho-undecaprenol. UDPMurNAc(oyl-L-Ala-D-gamma-Glu-L-Lys-D-Ala-D-Ala) + di-trans,poly-cis-Undecaprenyl phosphate <=> UMP + MurAc(oyl-L-Ala-D-gamma-Glu-L-Lys-D-Ala-D-Ala)-diphospho-undecaprenol (R05629, EC 2.7.8.13). Catalysed by phospho-N-acetylmuramoyl-pentapeptide-transferase: mraY (Nocox_15350).
* MurAc(oyl-L-Ala-D-gamma-Glu-L-Lys-D-Ala-D-Ala)-diphospho-undecaprenol => Undecaprenyl-diphospho-N-acetylmuramoyl-(N-acetylglucosamine)-L-alanyl-gamma-D-glutamyl-L-lysyl-D-alanyl-D-alanine. MurAc(oyl-L-Ala-D-gamma-Glu-L-Lys-D-Ala-D-Ala)-diphospho-undecaprenol + UDP-N-acetyl-alpha-D-glucosamine <=> Undecaprenyl-diphospho-N-acetylmuramoyl-(N-acetylglucosamine)-L-alanyl-gamma-D-glutamyl-L-lysyl-D-alanyl-D-alanine + UDP (R05662, EC 2.4.1.227). Catalysed by UDP-N-acetylglucosamine--N-acetylmuramyl-(pentapeptide) pyrophosphoryl-undecaprenol N-acetylglucosamine transferase: murG1 (Nocox_15365), murG2 (Nocox_18655).
* Undecaprenyl-diphospho-N-acetylmuramoyl-(N-acetylglucosamine)-L-alanyl-gamma-D-glutamyl-L-lysyl-D-alanyl-D-alanine => Undecaprenyl-diphospho-N-acetylmuramoyl-(N-acetylglucosamine)-L-alanyl-D-isoglutaminyl-L-lysyl-D-alanyl-D-alanine. ATP + Undecaprenyl-diphospho-N-acetylmuramoyl-(N-acetylglucosamine)-L-alanyl-gamma-D-glutamyl-L-lysyl-D-alanyl-D-alanine + Ammonia <=> ADP + Orthophosphate + Undecaprenyl-diphospho-N-acetylmuramoyl-(N-acetylglucosamine)-L-alanyl-D-isoglutaminyl-L-lysyl-D-alanyl-D-alanine (R05030, EC 6.3.5.13). Catalysed by lipid II isoglutaminyl synthase (glutamine-hydrolysing): cobQ1 (Nocox_03560); lipid II isoglutaminyl synthase (glutamine-hydrolysing): Nocox_03555.
* UDP-N-acetylmuramoyl-L-alanyl-D-glutamate => UDP-N-acetylmuramoyl-L-alanyl-gamma-D-glutamyl-meso-2,6-diaminopimelate. ATP + UDP-N-acetylmuramoyl-L-alanyl-D-glutamate + meso-2,6-Diaminoheptanedioate <=> ADP + Orthophosphate + UDP-N-acetylmuramoyl-L-alanyl-gamma-D-glutamyl-meso-2,6-diaminopimelate (R02788, EC 6.3.2.13). Catalysed by UDP-N-acetylmuramoyl-L-alanyl-D-glutamate--2,6-diaminopimelate ligase: murE (Nocox_15340).
* UDP-N-acetylmuramoyl-L-alanyl-gamma-D-glutamyl-meso-2,6-diaminopimelate + D-Alanyl-D-alanine => UDP-N-acetylmuramoyl-L-alanyl-D-glutamyl-6-carboxy-L-lysyl-D-alanyl-D-alanine. ATP + UDP-N-acetylmuramoyl-L-alanyl-gamma-D-glutamyl-meso-2,6-diaminopimelate + D-Alanyl-D-alanine <=> ADP + Orthophosphate + UDP-N-acetylmuramoyl-L-alanyl-D-glutamyl-6-carboxy-L-lysyl-D-alanyl-D-alanine (R04617, EC 6.3.2.10). Catalysed by UDP-N-acetylmuramoyl-tripeptide--D-alanyl-D-alanine ligase: murF1, murF2.
* UDP-N-acetylmuramoyl-L-alanyl-D-glutamyl-6-carboxy-L-lysyl-D-alanyl-D-alanine + di-trans,poly-cis-Undecaprenyl phosphate => Undecaprenyl-diphospho-N-acetylmuramoyl-L-alanyl-D-glutamyl-meso-2,6-diaminopimeloyl-D-alanyl-D-alanine. UDP-N-acetylmuramoyl-L-alanyl-D-glutamyl-6-carboxy-L-lysyl-D-alanyl-D-alanine + di-trans,poly-cis-Undecaprenyl phosphate <=> UMP + Undecaprenyl-diphospho-N-acetylmuramoyl-L-alanyl-D-glutamyl-meso-2,6-diaminopimeloyl-D-alanyl-D-alanine (R05630, EC 2.7.8.13). Catalysed by phospho-N-acetylmuramoyl-pentapeptide-transferase: mraY.
* Undecaprenyl-diphospho-N-acetylmuramoyl-L-alanyl-D-glutamyl-meso-2,6-diaminopimeloyl-D-alanyl-D-alanine => Undecaprenyl-diphospho-N-acetylmuramoyl-(N-acetylglucosamine)-L-alanyl-D-glutamyl-meso-2,6-diaminopimeloyl-D-alanyl-D-alanine. Undecaprenyl-diphospho-N-acetylmuramoyl-L-alanyl-D-glutamyl-meso-2,6-diaminopimeloyl-D-alanyl-D-alanine + UDP-N-acetyl-alpha-D-glucosamine <=> Undecaprenyl-diphospho-N-acetylmuramoyl-(N-acetylglucosamine)-L-alanyl-D-glutamyl-meso-2,6-diaminopimeloyl-D-alanyl-D-alanine + UDP (R05032, EC 2.4.1.227). Catalysed by UDP-N-acetylglucosamine--N-acetylmuramyl-(pentapeptide) pyrophosphoryl-undecaprenol N-acetylglucosamine transferase: murG1, murG2.
* UDP-N-acetyl-3-(1-carboxyvinyl)-D-glucosamine => UDP-N-acetylmuramate. UDP-N-acetylmuramate + NADP+ <=> UDP-N-acetyl-3-(1-carboxyvinyl)-D-glucosamine + NADPH + H+ (R03192, EC 1.3.1.98). Catalysed by UDP-N-acetylmuramate dehydrogenase: murB.
* D-Alanine <=> D-Alanyl-D-alanine. ATP + 2 D-Alanine <=> ADP + Orthophosphate + D-Alanyl-D-alanine (R01150, EC 6.3.2.4). Catalysed by D-alanine-D-alanine ligase: ddl1 (Nocox_10675), ddl2 (Nocox_34970), ddl3 (Nocox_42450).
* trans,trans-Farnesyl diphosphate => di-trans,poly-cis-Undecaprenyl diphosphate. trans,trans-Farnesyl diphosphate + 8 Isopentenyl diphosphate <=> di-trans,poly-cis-Undecaprenyl diphosphate + 8 Diphosphate (R06447, EC 2.5.1.31). Catalysed by undecaprenyl diphosphate synthase: Nocox_33245.
* di-trans,poly-cis-Undecaprenyl diphosphate => di-trans,poly-cis-Undecaprenyl phosphate. di-trans,poly-cis-Undecaprenyl diphosphate + H2O <=> di-trans,poly-cis-Undecaprenyl phosphate + Orthophosphate (R05627, EC 3.6.1.27). Catalysed by undecaprenyl-diphosphatase: uppP (Nocox_03025).

Other genes on the map
* ftsW1 (Nocox_00560): Lipid II flippase FtsW [K03588; EC 2.4.99.28]
* ftsW2 (Nocox_15360): Lipid II flippase FtsW [K03588; EC 2.4.99.28]
* mrdB (Nocox_31965): Rod shape-determining protein RodA [K05837; EC 2.4.99.28]
* spoVD (Nocox_31970): Stage V sporulation protein D [K05515; EC 3.4.16.4]
* pbpB (Nocox_15335): Penicillin-binding protein PbpB [K03587; EC 3.4.16.4]
* pbpA1 (Nocox_00555): Penicillin-binding protein A [K05364]
* pbpA4 (Nocox_34750): Penicillin-binding protein A [K05364]
* dacF (Nocox_05075): D-alanyl-D-alanine carboxypeptidase DacF precursor [K07258; EC 3.4.16.4]
* Nocox_28095: D-alanyl-D-alanine carboxypeptidase precursor [K07258; EC 3.4.16.4]
* Nocox_33910: D-alanyl-D-alanine carboxypeptidase precursor [K07258; EC 3.4.16.4]
* dacC (Nocox_35135): D-alanyl-D-alanine carboxypeptidase DacC precursor [K07259; EC 3.4.16.4, 3.4.21.-]
* dac (Nocox_41075): D-alanyl-D-alanine carboxypeptidase precursor [K07259; EC 3.4.16.4, 3.4.21.-]
* Nocox_10660: D-alanyl-D-alanine carboxypeptidase [K07260; EC 3.4.17.14]
* noc27 (Nocox_13410): VanY-carboxypeptidase [K07260; EC 3.4.17.14]

The pathway described above: Peptidoglycan biosynthesis - Nonomuraea coxensis
KEGG pathway ncx00550
Class: Metabolism > Glycan biosynthesis and metabolism
